Carbon fixation in photosynthetic organisms - Mycolicibacterium sediminis
KEGG pathway msei00710
Organism: Mycolicibacterium sediminis (Prokaryotes > Bacteria > Actinomycetota > Mycolicibacterium)
Derived from the reference map by orthology, which does not show that the pathway is active here.
Class: Metabolism > Energy metabolism

## CAM (Crassulacean acid metabolism), dark (module M00168, complete in this genome)
1) Phosphoenolpyruvate + CO2 => Oxaloacetate. Orthophosphate + Oxaloacetate <=> H2O + Phosphoenolpyruvate + CO2 (R00345, EC 4.1.1.31). Catalysed by phosphoenolpyruvate carboxylase: ppc (MSEDJ_37940).
2) Oxaloacetate => (S)-Malate. (S)-Malate + NAD+ <=> Oxaloacetate + NADH + H+ (R00342, EC 1.1.1.37). Catalysed by malate dehydrogenase: mdh (MSEDJ_27000).

## Reductive pentose phosphate cycle (Calvin cycle) (module M00165, partly present)
1) CO2 + D-Ribulose 1,5-bisphosphate => 3-Phospho-D-glycerate. Reaction R00024. No gene is listed for this step.
2) 3-Phospho-D-glycerate => 3-Phospho-D-glyceroyl phosphate. ATP + 3-Phospho-D-glycerate <=> ADP + 3-Phospho-D-glyceroyl phosphate (R01512, EC 2.7.2.3). Catalysed by phosphoglycerate kinase: pgk (MSEDJ_37890).
3) 3-Phospho-D-glyceroyl phosphate => D-Glyceraldehyde 3-phosphate. D-Glyceraldehyde 3-phosphate + Orthophosphate + NAD+ <=> 3-Phospho-D-glyceroyl phosphate + NADH + H+ (R01061, EC 1.2.1.12). Catalysed by glyceraldehyde 3-phosphate dehydrogenase (phosphorylating): MSEDJ_37880.
4) D-Glyceraldehyde 3-phosphate <=> Glycerone phosphate (R01015, EC 5.3.1.1). Catalysed by triosephosphate isomerase (TIM): tpiA (MSEDJ_37900).
5) D-Glyceraldehyde 3-phosphate + Glycerone phosphate => D-Fructose 1,6-bisphosphate. D-Fructose 1,6-bisphosphate <=> Glycerone phosphate + D-Glyceraldehyde 3-phosphate (R01068, EC 4.1.2.13). Catalysed by fructose-bisphosphate aldolase, class II: MSEDJ_06940, MSEDJ_10450, MSEDJ_10750, fbaA (MSEDJ_18420).
6) D-Fructose 1,6-bisphosphate => D-Fructose 6-phosphate. D-Fructose 1,6-bisphosphate + H2O <=> D-Fructose 6-phosphate + Orthophosphate (R00762, EC 3.1.3.11). Catalysed by fructose-1,6-bisphosphatase II: glpX (MSEDJ_55060).
7) D-Fructose 6-phosphate + D-Glyceraldehyde 3-phosphate <=> D-Erythrose 4-phosphate + D-Xylulose 5-phosphate (R01067, EC 2.2.1.1). Catalysed by transketolase: MSEDJ_30680, MSEDJ_30690, tkt (MSEDJ_38060).
8) D-Erythrose 4-phosphate + Glycerone phosphate => Sedoheptulose 1,7-bisphosphate. Sedoheptulose 1,7-bisphosphate <=> Glycerone phosphate + D-Erythrose 4-phosphate (R01829, EC 4.1.2.13). Catalysed by fructose-bisphosphate aldolase, class II: MSEDJ_06940, MSEDJ_10450, MSEDJ_10750, fbaA.
9) From the product of step 7: D-Erythrose 4-phosphate + D-Fructose 6-phosphate => Sedoheptulose 7-phosphate + D-Glyceraldehyde 3-phosphate. Sedoheptulose 7-phosphate + D-Glyceraldehyde 3-phosphate <=> D-Erythrose 4-phosphate + D-Fructose 6-phosphate (R08575, EC 2.2.1.2). Catalysed by transaldolase: tal (MSEDJ_38050).
10) From the product of step 8: Sedoheptulose 1,7-bisphosphate => Sedoheptulose 7-phosphate. Reaction R01845. No gene is listed for this step.
11) Sedoheptulose 7-phosphate + D-Glyceraldehyde 3-phosphate <=> D-Ribose 5-phosphate + D-Xylulose 5-phosphate (R01641, EC 2.2.1.1). Catalysed by transketolase: MSEDJ_30680, MSEDJ_30690, tkt.
12) D-Ribose 5-phosphate <=> D-Ribulose 5-phosphate (R01056, EC 5.3.1.6). Catalysed by ribose 5-phosphate isomerase B: derI2 (MSEDJ_10900), derI1 (MSEDJ_44910), MSEDJ_49470.
13) From the product of step 11: D-Xylulose 5-phosphate => D-Ribulose 5-phosphate. D-Ribulose 5-phosphate <=> D-Xylulose 5-phosphate (R01529, EC 5.1.3.1). Catalysed by ribulose-phosphate 3-epimerase: rpe (MSEDJ_37700), MSEDJ_42160.
14) D-Ribulose 5-phosphate => D-Ribulose 1,5-bisphosphate. Reaction R01523. No gene is listed for this step.

## Further reactions
* Pyruvate => Phosphoenolpyruvate. ATP + Pyruvate + Orthophosphate <=> AMP + Phosphoenolpyruvate + Diphosphate (R00206, EC 2.7.9.1). Catalysed by pyruvate, orthophosphate dikinase: ppdK (MSEDJ_14060).

## Modules complete in this genome
* CAM (Crassulacean acid metabolism), dark (M00168)
